Organism: Oryza sativa ssp. indica
Source: MapMan bin assignment (PLAZA 5.0)

Genes assigned to this bin (3):
- OsR498G0102773700.01
- OsR498G0204650300.01
- OsR498G0509580900.01

MapMan bin: Multi-process regulation > Programmed Cell Death (PCD) system > vacuole-mediated cell death > cysteine protease (XCP)
Identifier: 27.2.4.4
Parent bin: Multi-process regulation > Programmed Cell Death (PCD) system > vacuole-mediated cell death
